Myo-inositol biosynthesis in Eudyptes sclateri

Class: Polyol metabolism. Proteins placed by automatic annotation (unreviewed entries).

Sub-pathway: myo-inositol from D-glucose 6-phosphate
Step 1 of 2: inositol-3-phosphate synthase (EC 5.5.1.4). Genes: isyna1-a (FQV14_0009654, A0A8J4JMB6)
  D-glucose 6-phosphate = 1D-myo-inositol 3-phosphate [RHEA:10716]
Step 2 of 2: inositol-phosphate phosphatase (EC 3.1.3.25). Genes: IMPA2 (FQV14_0011267, A0A8J4N3W1)
  a myo-inositol phosphate + H2O = myo-inositol + phosphate [RHEA:24056]

Not placed at a step:
Other members. Genes: IMPA1 (FQV14_0009488, A0A8J4N918)
